GMP biosynthesis in Enterobacter cloacae subsp. cloacae ATCC 13047

Class: Purine metabolism. Proteins placed by automatic annotation (unreviewed entries).

Sub-pathway: GMP from XMP (L-Gln route)
Step 1 of 1: GMP synthase (glutamine-hydrolyzing) (EC 6.3.5.2). Genes: guaA (ECL_03844, A0A0H3CN87)
  XMP + L-glutamine + ATP + H2O = GMP + L-glutamate + AMP + diphosphate + 2 H(+) [RHEA:11680]
